# Arachidonic acid metabolism - Eurytemora carolleeae
KEGG pathway eaf00590
Organism: Eurytemora carolleeae (Eukaryotes > Animals > other Arthropods > Crustaceans)
Genes are placed on KEGG's reference pathway by orthology. The organism may not use every step.
Class: Metabolism > Lipid metabolism

[Reactions]
Phosphatidylcholine <=> Arachidonate. Phosphatidylcholine + H2O <=> 1-Acyl-sn-glycero-3-phosphocholine + Arachidonate (R01317, EC 3.1.1.4). Catalysed by secretory phospholipase A2: GXIVsPLA2 (111697583), 111706257, 111708238, 111711922, 111716294; phospholipase B1, membrane-associated: 111697031; calcium-independent phospholipase A2: iPLA2-VIA (111710089).
Prostaglandin F2alpha => 15-Keto-prostaglandin F2alpha. Prostaglandin F2alpha + NAD+ <=> 15-Keto-prostaglandin F2alpha + NADH + H+ (R02683, EC 1.1.1.141). Catalysed by 15-hydroxyprostaglandin dehydrogenase (NAD): 111694836, 111695575.
Prostaglandin H2 <=> Prostaglandin E2 (R02265, EC 5.3.99.3). Catalysed by microsomal prostaglandin-E synthase 2: Su(P) (111696753); cytosolic prostaglandin-E synthase: 111709382, 111710929.
Prostaglandin E2 => (5Z,13E)-11alpha-Hydroxy-9,15-dioxoprost-5,13-dienoate. Prostaglandin E2 + NAD+ <=> (5Z,13E)-11alpha-Hydroxy-9,15-dioxoprost-5,13-dienoate + NADH + H+ (R02580, EC 1.1.1.141). Catalysed by 15-hydroxyprostaglandin dehydrogenase (NAD): 111694836, 111695575.
(5Z,13E)-11alpha-Hydroxy-9,15-dioxoprost-5,13-dienoate => (5Z)-11alpha-Hydroxy-9,15-dioxoprostanoate. (5Z)-11alpha-Hydroxy-9,15-dioxoprostanoate + NAD+ <=> (5Z,13E)-11alpha-Hydroxy-9,15-dioxoprost-5,13-dienoate + NADH + H+ (R04556, EC 1.3.1.48). Catalysed by prostaglandin reductase 1: 111701290, 111702302, 111709278.
(5Z,13E)-11alpha-Hydroxy-9,15-dioxoprost-5,13-dienoate => (5Z)-11alpha-Hydroxy-9,15-dioxoprostanoate. (5Z)-11alpha-Hydroxy-9,15-dioxoprostanoate + NADP+ <=> (5Z,13E)-11alpha-Hydroxy-9,15-dioxoprost-5,13-dienoate + NADPH + H+ (R04557, EC 1.3.1.48). Catalysed by prostaglandin reductase 1: 111701290, 111702302, 111709278.
Prostaglandin E2 => Prostaglandin F2alpha. Prostaglandin F2alpha + NADP+ <=> Prostaglandin E2 + NADPH + H+ (R02581, EC 1.1.1.184, 1.1.1.189). Catalysed by carbonyl reductase 1: 111699123, 111713161.
Prostaglandin H2 <=> Prostaglandin D2 (R02266, EC 5.3.99.2). Catalysed by prostaglandin-H2 D-isomerase / glutathione transferase: 111698523, 111698532, 111702373, 111709464, 111709468, 111709469, 111714366, 111716626.
Prostaglandin H2 => Prostaglandin F2alpha. Thioredoxin + Prostaglandin H2 <=> Thioredoxin disulfide + Prostaglandin F2alpha (R09506, EC 1.11.1.20). Catalysed by prostamide/prostaglandin F2alpha synthase: 111699676.
15(S)-HPETE => (15S)-15-Hydroxy-5,8,11-cis-13-trans-eicosatetraenoate. 2 Glutathione + 15(S)-HPETE <=> Glutathione disulfide + (15S)-15-Hydroxy-5,8,11-cis-13-trans-eicosatetraenoate + H2O (R07035, EC 1.11.1.12). Catalysed by phospholipid-hydroperoxide glutathione peroxidase: Gtpx (111699065), 111712316.
15(S)-HPETE <=> 15H-11,12-EETA (R07042, EC 1.14.14.1). Catalysed by cytochrome P450 family 2 subfamily J: 111695177, 111696904, 111696905, 111698334, 111704925, 111704939, 111706377, 111709242, 111713706, 111717082, 111717477, 111718077.
15H-11,12-EETA => 11,12,15-THETA. 15H-11,12-EETA + H2O <=> 11,12,15-THETA (R07044, EC 1.14.14.1). Catalysed by cytochrome P450 family 2 subfamily J: 111695177, 111696904, 111696905, 111698334, 111704925, 111704939, 111706377, 111709242, 111713706, 111717082, 111717477, 111718077.
15(S)-HPETE <=> 11H-14,15-EETA (R07043, EC 1.14.14.1). Catalysed by cytochrome P450 family 2 subfamily J: 111695177, 111696904, 111696905, 111698334, 111704925, 111704939, 111706377, 111709242, 111713706, 111717082, 111717477, 111718077.
11H-14,15-EETA => 11,14,15-THETA. 11H-14,15-EETA + H2O <=> 11,14,15-THETA (R07045, EC 1.14.14.1). Catalysed by cytochrome P450 family 2 subfamily J: 111695177, 111696904, 111696905, 111698334, 111704925, 111704939, 111706377, 111709242, 111713706, 111717082, 111717477, 111718077.
Leukotriene A4 => Leukotriene B4. Leukotriene A4 + H2O <=> Leukotriene B4 (R03057, EC 3.3.2.6). Catalysed by leukotriene-A4 hydrolase: 111707805.
Leukotriene B4 => 12-Keto-leukotriene B4. Leukotriene B4 + NAD+ <=> 12-Keto-leukotriene B4 + H+ + NADH (R03863, EC 1.3.1.48). Catalysed by prostaglandin reductase 1: 111701290, 111702302, 111709278.
Leukotriene B4 => 12-Keto-leukotriene B4. Leukotriene B4 + NADP+ <=> 12-Keto-leukotriene B4 + H+ + NADPH (R03864, EC 1.3.1.48). Catalysed by prostaglandin reductase 1: 111701290, 111702302, 111709278.
Leukotriene C4 => Leukotriene D4. Leukotriene C4 + H2O <=> Leukotriene D4 + L-Glutamate (R09875, EC 3.4.19.14). Catalysed by gamma-glutamyltranspeptidase / glutathione hydrolase / leukotriene-C4 hydrolase: 111696031, 111699539, 111700231, 111701117, 111712598, 111714732.
5(S)-HPETE => 5(S)-HETE. 2 Glutathione + 5(S)-HPETE <=> Glutathione disulfide + 5(S)-HETE + H2O (R07034, EC 1.11.1.12). Catalysed by phospholipid-hydroperoxide glutathione peroxidase: Gtpx, 111712316.
12(S)-HPETE => 12(S)-HETE. 2 Glutathione + 12(S)-HPETE <=> Glutathione disulfide + 12(S)-HETE + H2O (R13043, EC 1.11.1.12). Catalysed by phospholipid-hydroperoxide glutathione peroxidase: Gtpx, 111712316.
Arachidonate => 19(S)-HETE. Arachidonate + [Reduced NADPH---hemoprotein reductase] + Oxygen <=> 19(S)-HETE + [Oxidized NADPH---hemoprotein reductase] + H2O (R07046, EC 1.14.14.1). Catalysed by cytochrome P450 family 2 subfamily J: 111695177, 111696904, 111696905, 111698334, 111704925, 111704939, 111706377, 111709242, 111713706, 111717082, 111717477, 111718077.
Arachidonate => 14,15-EET. Arachidonate + Oxygen + NADPH + H+ <=> 14,15-EET + NADP+ + H2O (R07048, EC 1.14.14.1). Catalysed by cytochrome P450 family 2 subfamily J: 111695177, 111696904, 111696905, 111698334, 111704925, 111704939, 111706377, 111709242, 111713706, 111717082, 111717477, 111718077.
Arachidonate => 11,12-EET. Arachidonate + Oxygen + NADPH + H+ <=> 11,12-EET + NADP+ + H2O (R07050, EC 1.14.14.1). Catalysed by cytochrome P450 family 2 subfamily J: 111695177, 111696904, 111696905, 111698334, 111704925, 111704939, 111706377, 111709242, 111713706, 111717082, 111717477, 111718077.
Arachidonate => 8,9-EET. Arachidonate + Oxygen + NADPH + H+ <=> 8,9-EET + NADP+ + H2O (R07051, EC 1.14.14.1). Catalysed by cytochrome P450 family 2 subfamily J: 111695177, 111696904, 111696905, 111698334, 111704925, 111704939, 111706377, 111709242, 111713706, 111717082, 111717477, 111718077.
Arachidonate => 5,6-EET. Arachidonate + Oxygen + NADPH + H+ <=> 5,6-EET + NADP+ + H2O (R07052, EC 1.14.14.1). Catalysed by cytochrome P450 family 2 subfamily J: 111695177, 111696904, 111696905, 111698334, 111704925, 111704939, 111706377, 111709242, 111713706, 111717082, 111717477, 111718077.
